Organism: Asparagus officinalis
Source: MapMan bin assignment (PLAZA 5.0)

Genes assigned to this bin (1):
- evm.TU.AsparagusV1_10.222.V1.1

MapMan bin: Vesicle trafficking > post-Golgi trafficking > vesicle tethering > Golgin-mediated tethering > golgin (GRIP)
Identifier: 22.3.4.10.1
Parent bin: Vesicle trafficking > post-Golgi trafficking > vesicle tethering > Golgin-mediated tethering
